Aromatic Compound degradation in Rhodoferax ferrireducens T118 DSM 15236
Subsystem of EMBL GEMs Rhodoferax ferrireducens T118 DSM 15236, a genome-scale metabolic model of Rhodoferax ferrireducens T118 DSM 15236. It holds 5 reactions and 2 genes.
The model file names no subsystems; reactions are grouped by the subsystem or pathway that their identifiers have in BiGG, VMH, KEGG or MetaCyc, so a group may be only a fragment of its pathway.

1. Benzoate CoA ligase (BCOALIG), EC 6.2.1.25
   ATP + CoA + 4 H+ + Benzoate -> AMP + Diphosphate + Benzoyl-CoA  (cytosol)
   Genes: WP_011462546.1

2. Benzoylsuccinyl-CoA thiolase (BSCT)
   CoA + 4 H+ + O-Succinylbenzoyl-CoA <-> Succinyl-CoA + Benzoyl-CoA  (cytosol)

3. Succinyl:benzoate CoA transferase (SUCBZT1)
   4 H+ + Succinyl-CoA + Benzoate <-> Succinate + Benzoyl-CoA  (cytosol)
   Genes: WP_011466428.1

4. Succinyl:4-hydroxybenzoate CoA transferase (SUCBZT2)
   4-Hydroxybenzoate + Succinyl-CoA <-> Succinate + 4 hydroxybenoyl CoA  (cytosol)
   Genes: WP_011466428.1

5. 4-hydroxybenzoate--coenzyme A ligase (BCOALIG2), EC 6.2.1.27
   4-Hydroxybenzoate + ATP + CoA -> AMP + Diphosphate + 4 hydroxybenoyl CoA  (cytosol)
   Genes: WP_011462546.1

Genes: WP_011462546.1, WP_011466428.1